MapMan bin: Lipid metabolism > sphingolipid biosynthesis > serine C-palmitoyltransferase complex
Species: Hordeum vulgare
Database: MapMan bin assignment (PLAZA 5.0)
Identifier: 5.4.1
Parent bin: Lipid metabolism > sphingolipid biosynthesis
Child terms with annotated genes: Lipid metabolism > sphingolipid biosynthesis > serine C-palmitoyltransferase complex > catalytic subunit LCB1 (1); Lipid metabolism > sphingolipid biosynthesis > serine C-palmitoyltransferase complex > catalytic subunit LCB2 (1)

Lipid metabolism > sphingolipid biosynthesis > serine C-palmitoyltransferase complex > catalytic subunit LCB1 (1):
- Horvu_MOREX_4H01G349400

Lipid metabolism > sphingolipid biosynthesis > serine C-palmitoyltransferase complex > catalytic subunit LCB2 (1):
Horvu_MOREX_3H01G602100
